Organism: Spinacia oleracea
Source: PlantRegMap
Method: promoter scan with the factor's binding motif, no further support

Genes with the motif in their promoter (420):
Sp_166690_rddc, Sp_001250_wynz, Sp_117720_jrft, Sp_097050_rxdn, Sp_171301z7556, Sp_117040_fhpe, Sp_033650_qdon, Sp_102710_wpki, Sp_113070_etai, Sp_207821z12314, Sp_208071z12748, Sp_176041z8004, Sp_208191z13122, Sp_164291z6906, Sp_179170_qqop, Sp_189050_fzxi, Sp_023030_jcto, Sp_135780_pojr, Sp_139650_ipis, Sp_188051z9243, Sp_164801z7087, Sp_208781z15070, Sp_153490_czwr, Sp_000591z22, Sp_183121z8574,
Sp_216700_ddxk, Sp_063540_spqj, Sp_073730_xcoe, Sp_116791z4449, Sp_023480_fhtu, Sp_033040_uuef, Sp_185431z8982, Sp_208031z12577, Sp_184390_aiqu, Sp_208391z13817, Sp_156101z6234, Sp_080341z2792, Sp_140420_ohiu, Sp_130351z4962, Sp_118951z4519, Sp_096560_khto, Sp_082940_jpko, Sp_208740_pxin, Sp_122990_eues, Sp_168350_ewuf, Sp_202931z11468, Sp_086040_hnzx, Sp_050160_kjst, Sp_208271z13643, Sp_005351z357,
Sp_208351z13778, Sp_012810_shnr, Sp_210560_xodr, Sp_099880_gegk, Sp_002890_hkyj, Sp_085331z3018, Sp_153800_moaq, Sp_034161z1257, Sp_168751z7407, Sp_173881z7807, Sp_208781z15048, Sp_208951z15435, Sp_170340_zzrd, Sp_030870_hojp, Sp_051110_ntqu, Sp_085020_upgj, Sp_023910_rtzd, Sp_149501z5875, Sp_195591z10217, Sp_090620_azck, Sp_134710_aaft, Sp_161460_yazc, Sp_197411z10496, Sp_204001z11677, Sp_208541z14240,
Sp_008341z473, Sp_010480_tpte, Sp_104120_otma, Sp_034161z1326, Sp_124461z4713, Sp_072800_idme, Sp_112571z4250, Sp_159940_dntd, Sp_174110_ahnz, Sp_005351z353, Sp_208781z15051, Sp_126900_eyuq, Sp_071901z2510, Sp_169010_uppi, Sp_209941z16701, Sp_177080_kpni, Sp_036060_eiak, Sp_069421z2422, Sp_194490_sodf, Sp_096850_eoze, Sp_172251z7702, Sp_141711z5457, Sp_008860_xpsr, Sp_173790_szay, Sp_208441z14008,
Sp_073561z2572, Sp_205670_jqwa, Sp_039211z1483, Sp_212850_ixed, Sp_207821z12385, Sp_130270_dmqq, Sp_160750_fimt, Sp_199031z10719, Sp_076100_chnz, Sp_044080_mpfo, Sp_202921z11311, Sp_049561z1810, Sp_130880_gkqj, Sp_214920_sxec, Sp_048760_gwuq, Sp_023100_dxyr, Sp_184740_ksfi, Sp_160221z6588, Sp_211751z17682, Sp_034161z1321, Sp_174851z7929, Sp_043650_cjtc, Sp_190361z9629, Sp_174960_qoze, Sp_200770_johs,
Sp_208821z15190, Sp_206711z12082, Sp_083730_xeck, Sp_186141z9019, Sp_207821z12329, Sp_208391z13853, Sp_170190_yhxp, Sp_031460_zgry, Sp_094020_ntig, Sp_124470_tihn, Sp_208801z15144, Sp_171291z7530, Sp_150381z5919, Sp_208951z15436, Sp_071910_mymn, Sp_208710_icdi, Sp_200470_grdy, Sp_195571z10216, Sp_174830_eocm, Sp_056410_cffr, Sp_094680_xgto, Sp_033360_iynq, Sp_160860_zkyc, Sp_043161z1639, Sp_083270_dexe,
Sp_208781z14967, Sp_208801z15137, Sp_062680_nugw, Sp_144501z5589, Sp_207340_yhrz, Sp_208821z15166, Sp_208181z13032, Sp_208031z12564, Sp_048910_kqzr, Sp_040771z1518, Sp_086551z3070, Sp_049190_pcya, Sp_165640_huhp, Sp_208251z13609, Sp_207821z12315, Sp_012040_smmy, Sp_190351z9607, Sp_164801z7056, Sp_128810_xxhp, Sp_128680_nsri, Sp_046390_eyoo, Sp_005340_nkex, Sp_130081z4949, Sp_063520_oicx, Sp_106580_dzhx,
Sp_208851z15252, Sp_110591z4122, Sp_179681z8234, Sp_216870_rwrc, Sp_207730_ewyk, Sp_187241z9146, Sp_210211z16827, Sp_210281z16919, Sp_208351z13732, Sp_110181z4103, Sp_118780_oaqp, Sp_207341z12152, Sp_122770_mfco, Sp_115680_xyjw, Sp_143530_sxae, Sp_164991z7143, Sp_097280_sxre, Sp_208211z13288, Sp_216991z18622, Sp_171691z7662, Sp_122480_suzi, Sp_164740_shaj, Sp_164781z7017, Sp_214491z18388, Sp_128540_tgpg,
Sp_037820_qoqj, Sp_132920_xgfu, Sp_111421z4198, Sp_170370_jcct, Sp_124210_hdee, Sp_205840_sysy, Sp_094910_ojfj, Sp_071911z2511, Sp_157351z6349, Sp_112571z4267, Sp_015050_jkar, Sp_189650_zyop, Sp_183090_gfmu, Sp_125571z4753, Sp_027730_rnzu, Sp_156320_ooez, Sp_022450_mupj, Sp_208951z15434, Sp_208251z13522, Sp_191001z9694, Sp_113990_pmda, Sp_183470_ejrq, Sp_158010_keog, Sp_140271z5390, Sp_131800_hcgn,
Sp_208031z12562, Sp_208761z14858, Sp_202921z11406, Sp_031390_tzxm, Sp_103380_mzes, Sp_142941z5506, Sp_076230_xpcr, Sp_033350_wroo, Sp_029070_yqfg, Sp_005351z285, Sp_151741z5980, Sp_175750_esyu, Sp_022340_uwrj, Sp_013791z671, Sp_151701z5970, Sp_013190_amcq, Sp_206780_wugf, Sp_116450_raxz, Sp_100751z3640, Sp_206711z12083, Sp_113211z4298, Sp_203230_owse, Sp_208031z12563, Sp_183960_dpau, Sp_208270_kiyp,
Sp_014661z701, Sp_072871z2552, Sp_059960_wucs, Sp_152380_dgez, Sp_075831z2666, Sp_209271z16095, Sp_179150_azit, Sp_126290_qmgx, Sp_067290_zmso, Sp_210341z16954, Sp_068190_aoiq, Sp_054000_qwps, Sp_154960_aicq, Sp_074960_auii, Sp_117631z4475, Sp_079870_drhc, Sp_034161z1290, Sp_153790_djas, Sp_129270_mtax, Sp_116410_qfyx, Sp_017010_adhg, Sp_024630_wrwo, Sp_073790_oxms, Sp_182890_sfmw, Sp_146260_uxnz,
Sp_069310_fepq, Sp_024091z948, Sp_094240_ohfe, Sp_207481z12176, Sp_170221z7479, Sp_187941z9186, Sp_121150_etdz, Sp_108950_kwxu, Sp_145120_mqrt, Sp_025801z995, Sp_209211z15863, Sp_202450_gtkk, Sp_062140_ydya, Sp_207821z12380, Sp_208781z14934, Sp_165851z7196, Sp_042820_oddy, Sp_065340_qpyu, Sp_204320_zfid, Sp_181150_zuah, Sp_093860_smfz, Sp_007351z442, Sp_005341z239, Sp_175680_kmaw, Sp_035240_osox,
Sp_061281z2185, Sp_150820_gjtj, Sp_139910_phrk, Sp_100901z3654, Sp_071220_xdnd, Sp_027911z1052, Sp_068840_kihn, Sp_122251z4637, Sp_027230_xpxw, Sp_196810_hqrx, Sp_088270_yzgj, Sp_063611z2248, Sp_081601z2875, Sp_006820_cemk, Sp_071540_oidj, Sp_204411z11722, Sp_203511z11594, Sp_112270_ntpo, Sp_109640_surt, Sp_199581z10860, Sp_195690_zwxx, Sp_207821z12330, Sp_106621z3856, Sp_207821z12320, Sp_042880_ghyg,
Sp_174021z7848, Sp_208041z12603, Sp_164801z7069, Sp_007940_xamz, Sp_014160_pyrf, Sp_086260_dsgf, Sp_108461z4016, Sp_013401z656, Sp_116030_jspg, Sp_078390_rcqr, Sp_211401z17524, Sp_035660_tjqo, Sp_172921z7746, Sp_031120_wfop, Sp_053731z1951, Sp_084280_unrk, Sp_015270_ingn, Sp_133180_ccky, Sp_001491z51, Sp_208821z15179, Sp_183190_zrrx, Sp_208981z15545, Sp_130760_cnar, Sp_209921z16693, Sp_007880_ipex,
Sp_140600_eqih, Sp_100280_myfx, Sp_142970_yihm, Sp_020881z852, Sp_013301z648, Sp_131160_jxqd, Sp_190361z9621, Sp_152501z6019, Sp_208821z15172, Sp_216991z18621, Sp_087010_wpcf, Sp_074820_wfsx, Sp_212270_qapk, Sp_187420_gdhm, Sp_204541z11799, Sp_030450_eepn, Sp_067750_fypg, Sp_116531z4429, Sp_006450_sahh, Sp_053571z1947, Sp_158540_isam, Sp_183990_cxey, Sp_195631z10227, Sp_021491z879, Sp_019900_odkk,
Sp_087330_itzy, Sp_053061z1923, Sp_173500_mwjo, Sp_024950_ekfk, Sp_200410_jjqx, Sp_034161z1258, Sp_164801z7088, Sp_004780_rhsg, Sp_034161z1320, Sp_094740_ufpn, Sp_193230_ggui, Sp_067300_htux, Sp_197351z10455, Sp_079700_rigm, Sp_176231z8023, Sp_207481z12175, Sp_210001z16745, Sp_102730_uexw, Sp_082030_kwei, Sp_187941z9188, Sp_202921z11398, Sp_096911z3470, Sp_095250_oqas, Sp_130640_raaw, Sp_209950_djij,
Sp_158140_zshu, Sp_174021z7847, Sp_144830_fcji, Sp_038280_etzk, Sp_180911z8396, Sp_170280_hqto, Sp_187120_hqmf, Sp_044891z1685, Sp_124570_mcro, Sp_208571z14419, Sp_208211z13280, Sp_038121z1450, Sp_013421z662, Sp_053460_hkjh, Sp_189721z9470, Sp_013171z646, Sp_010901z567, Sp_001420_ycmt, Sp_041690_jrkh, Sp_079420_oity

Regulon: Sp_126230_mwhz targets
